Target: Lbx1
Organism: Rattus norvegicus (translated from human by orthology)
Evidence: text mining, prediction, high-throughput screens or automatic expansion of pathway diagrams; not curated as such by hand
Identifier: Q1XID0
Protein name: Transcription factor LBX1

Text-mined or predicted regulation:
- Pax3 induces transcription of Lbx1 [ExTRI, GEREDB; PMID 12522123, 17492753, 9622616]
- Lbx1 (Transcription factor LBX1) induces transcription of Lbx1 [ExTRI; PMID 12522123]
- Transcription factors without a cited paper, each regulates transcription of Lbx1: A0A8I5ZMQ8, Egr1, Foxp1, Prdm14, Tp53, Zfp263 [PAZAR, DoRothEA confidence D]; A0A8I6AEB9, A6HL66 [ReMap, DoRothEA confidence D]; Suz12, Tcf12 [ENCODE-proximal]